Nucleotide Salvage Pathway in Pseudoalteromonas prydzensis DSM 14232
Subsystem of EMBL GEMs Pseudoalteromonas prydzensis DSM 14232, a genome-scale metabolic model of Pseudoalteromonas prydzensis DSM 14232. It holds 103 reactions and 61 genes.
The model file names no subsystems; reactions are grouped by the subsystem or pathway that their identifiers have in BiGG, VMH, KEGG or MetaCyc, so a group may be only a fragment of its pathway.

reaction | equation | compartment | EC | gene rule | PMID
Adenylate kinase | AMP + ATP <-> 2 ADP | cytosol | 2.7.4.3 | WP_064665952.1 | -
Adentylate kinase (GTP) | AMP + GTP <-> ADP + GDP | cytosol | 2.7.4.4 | WP_064665952.1 | -
Adenylate cyclase | ATP -> CAMP + Diphosphate | cytosol | 4.6.1.1 | WP_064667119.1 | -
3',5'-cyclic-nucleotide phosphodiesterase | CAMP + H2O -> AMP + H+ | cytosol | 3.1.4.53 | WP_064664742.1 or WP_064666024.1 or WP_064667201.1 | -
Ap4A synthetase | 2 ATP + H+ -> P1,P4-Bis(5'-adenosyl) tetraphosphate + Diphosphate | cytosol | 2.7.7 | WP_064665758.1 | -
Ap4A hydrolase | P1,P4-Bis(5'-adenosyl) tetraphosphate + H2O -> 2 ADP + 2 H+ | cytosol | 3.6.1.41 | WP_064665539.1 | -
ATP amine hydrolysis (spontaneous) | ATP + H+ + H2O -> ITP + Ammonium | cytosol | 3.5.4.18 | none (spontaneous) | -
Adentylate kinase (ITP) | AMP + ITP <-> ADP + IDP | cytosol | - | WP_064665952.1 | -
Nucleoside-triphosphatase (ITP) | H2O + ITP -> H+ + IDP + Phosphate | cytosol | 3.6.1.5 | WP_064667869.1 or WP_064668769.1 | -
Nucleoside triphosphate pyrophosphorylase (itp) | H2O + ITP -> H+ + IMP + Diphosphate | cytosol | 3.6.1.8 | WP_064667182.1 | -
5'-nucleotidase (IMP) | H2O + IMP -> Inosine + Phosphate | cytosol | 3.1.3.5 | WP_064665289.1 or WP_064665474.1 | -
Insosine kinase | ATP + Inosine -> ADP + H+ + IMP | cytosol | 2.7.1.73 | WP_064668038.1 | -
Purine-nucleoside phosphorylase (Inosine) | Inosine + Phosphate <-> Hypoxanthine + Alpha-D-Ribose 1-phosphate | cytosol | 2.4.2.15 | WP_064664750.1 | -
Hypoxanthine phosphoribosyltransferase (Hypoxanthine) | Hypoxanthine + 5-Phospho-alpha-D-ribose 1-diphosphate -> IMP + Diphosphate | cytosol | 2.4.2.8 | WP_064665514.1 | -
Purine-nucleoside phosphorylase (Deoxyinosine) | Deoxyinosine + Phosphate <-> 2-Deoxy-D-ribose 1-phosphate + Hypoxanthine | cytosol | 2.4.2.4 | WP_064664750.1 | -
Deoxyuridine phosphorylase | Deoxyuridine + Phosphate <-> 2-Deoxy-D-ribose 1-phosphate + Uracil | cytosol | 2.4.2.4 | WP_064664750.1 | -
Purine-nucleoside phosphorylase (Deoxyadenosine) | Deoxyadenosine + Phosphate <-> 2-Deoxy-D-ribose 1-phosphate + Adenine | cytosol | 2.4.2.1 | WP_064664750.1 | -
Purine-nucleoside phosphorylase (Deoxyguanosine) | Deoxyguanosine + Phosphate <-> 2-Deoxy-D-ribose 1-phosphate + Guanine | cytosol | 2.4.2.4 | WP_064664750.1 | -
Guanine phosphoribosyltransferase | Guanine + 5-Phospho-alpha-D-ribose 1-diphosphate -> GMP + Diphosphate | cytosol | 2.4.2.8 | WP_064665514.1 | -
Guanylate kinase (GMP:ATP) | ATP + GMP <-> ADP + GDP | cytosol | 2.7.4.8 | WP_064667924.1 | -
5'-nucleotidase (GMP) | GMP + H2O -> Guanosine + Phosphate | cytosol | 3.1.3.5 | WP_064665289.1 or WP_064665474.1 | -
Guanosine kinase | ATP + Guanosine -> ADP + GMP + H+ | cytosol | 2.7.1.73 | WP_064668038.1 | -
Purine-nucleoside phosphorylase (Guanosine) | Guanosine + Phosphate <-> Guanine + Alpha-D-Ribose 1-phosphate | cytosol | 2.4.2.15 | WP_064664750.1 | -
Purine-nucleoside phosphorylase (Adenosine) | Adenosine + Phosphate <-> Adenine + Alpha-D-Ribose 1-phosphate | cytosol | 2.4.2.1 | WP_064664750.1 | -
Adenine deaminase | Adenine + H+ + H2O -> Hypoxanthine + Ammonium | cytosol | 3.5.4.2 | WP_064664640.1 or WP_064664919.1 or WP_064665794.1 | -
Adenine phosphoribosyltransferase | Adenine + 5-Phospho-alpha-D-ribose 1-diphosphate -> AMP + Diphosphate | cytosol | 2.4.2.8 | WP_064668384.1 | -
Purine-nucleoside phosphorylase (Xanthosine) | Phosphate + Xanthosine <-> Alpha-D-Ribose 1-phosphate + Xanthine | cytosol | 2.4.2.1 | WP_064664750.1 | -
Pyrimidine-nucleoside phosphorylase (uracil) | Phosphate + Uridine <-> Alpha-D-Ribose 1-phosphate + Uracil | cytosol | 2.4.2.3 | WP_064665317.1 | -
Uracil phosphoribosyltransferase | 5-Phospho-alpha-D-ribose 1-diphosphate + Uracil -> Diphosphate + UMP | cytosol | 2.4.2.9 | WP_064665066.1 | -
5'-nucleotidase (UMP) | H2O + UMP -> Phosphate + Uridine | cytosol | 3.1.3.5 | WP_064665289.1 or WP_064665474.1 or WP_064667868.1 | -
Uridine kinase (GTP:Uridine) | GTP + Uridine -> GDP + H+ + UMP | cytosol | 2.7.1.48 | WP_064664752.1 | -
UMP kinase | ATP + UMP <-> ADP + UDP | cytosol | 2.7.4.4 | WP_064666290.1 or WP_064667598.1 | -
Xanthine phosphoribosyltransferase | 5-Phospho-alpha-D-ribose 1-diphosphate + Xanthine -> Diphosphate + Xanthosine 5'-phosphate | cytosol | 2.4.2.8 | WP_064665514.1 | -
5'-nucleotidase (XMP) | H2O + Xanthosine 5'-phosphate -> Phosphate + Xanthosine | cytosol | 3.1.3.5 | WP_064665289.1 or WP_064665474.1 | -
Cytosine deaminase | Cytosine + H+ + H2O -> Ammonium + Uracil | cytosol | 3.5.4.1 | WP_064668037.1 | -
Cytidylate kinase (CMP) | ATP + CMP <-> ADP + CDP | cytosol | 2.7.4.25 | WP_064666290.1 | -
Nucleoside-diphosphate kinase (ATP:CDP) | ATP + CDP <-> ADP + CTP | cytosol | 2.7.4.6 | WP_008111339.1 or WP_064665952.1 | -
Nucleoside-triphosphatase (CTP) | CTP + H2O -> CDP + H+ + Phosphate | cytosol | 3.6.1.5 | WP_064668769.1 | -
Ribonucleoside-diphosphate reductase (CDP) | CDP + Reduced thioredoxin -> DCDP + H2O + Oxidized thioredoxin | cytosol | 1.17.4.1 | WP_029216246.1 or (WP_064666296.1 and WP_064666297.1) or (WP_029216246.1 and WP_064666296.1 and WP_064666297.1) or (WP_064665176.1 and WP_064666296.1 and WP_064666297.1) | -
Cytidylate kinase (dCMP) | ATP + DCMP <-> ADP + DCDP | cytosol | 2.7.4.25 | WP_064666290.1 | -
Nucleoside-diphosphate kinase (ATP:dCDP) | ATP + DCDP <-> ADP + DCTP | cytosol | 2.7.4.6 | WP_008111339.1 or WP_064665952.1 | -
DCTP deaminase | DCTP + H+ + H2O -> DUTP + Ammonium | cytosol | 3.5.4.13 | WP_064666023.1 | -
Nucleoside-diphosphate kinase (ATP:dUDP) | ATP + DUDP <-> ADP + DUTP | cytosol | 2.7.4.6 | WP_008111339.1 or WP_064665952.1 | -
Nucleoside triphosphate pyrophosphorylase (dctp) | DCTP + H2O -> DCMP + H+ + Diphosphate | cytosol | 3.6.1.65 | WP_064666462.1 | -
5'-nucleotidase (dCMP) | DCMP + H2O -> Deoxycytidine + Phosphate | cytosol | 3.1.3.89 | WP_064665289.1 or WP_064665474.1 | -
Deoxycytidine deaminase | Deoxycytidine + H+ + H2O -> Deoxyuridine + Ammonium | cytosol | 3.5.4.5 | WP_084448013.1 | -
Deoxyuridine kinase (ATP:Deoxyuridine) | ATP + Deoxyuridine -> ADP + DUMP + H+ | cytosol | 2.7.1.21 | WP_064665123.1 | -
5'-nucleotidase (dUMP) | DUMP + H2O -> Deoxyuridine + Phosphate | cytosol | 3.1.3.89 | WP_064665289.1 or WP_064665474.1 or WP_064667868.1 | -
Thymidylate synthase | DUMP + 5,10-Methylenetetrahydrofolate -> 7,8-Dihydrofolate + DTMP | cytosol | 2.1.1.45 | WP_064666306.1 or WP_064666470.1 | -
DTMP kinase | ATP + DTMP <-> ADP + DTDP | cytosol | 2.7.4.9 | WP_064667061.1 | -
Nucleoside-diphosphate kinase (ATP:dTDP) | ATP + DTDP <-> ADP + DTTP | cytosol | 2.7.4.6 | WP_008111339.1 or WP_064665952.1 | -
Nucleoside triphosphate pyrophosphorylase (dttp) | DTTP + H2O -> DTMP + H+ + Diphosphate | cytosol | 3.6.1.19 | WP_064666462.1 | -
5'-nucleotidase (dTMP) | DTMP + H2O -> Phosphate + Thymidine | cytosol | 3.1.3.89 | WP_064665289.1 or WP_064665474.1 or WP_064667868.1 | -
Thymidine kinase (ATP:thymidine) | ATP + Thymidine -> ADP + DTMP + H+ | cytosol | 2.7.1.21 | WP_064665123.1 | -
Uridylate kinase (dUMP) | ATP + DUMP <-> ADP + DUDP | cytosol | 2.7.4.9 | WP_064667598.1 | -
Nucleoside triphosphate pyrophosphorylase (ctp) | CTP + H2O -> CMP + H+ + Diphosphate | cytosol | 3.6.1.8 | WP_064666462.1 | -
Ribonucleoside-triphosphate reductase (CTP) (flavodoxin) | CTP + Flavodoxin (reduced) - obsolete -> DCTP + H2O + Flavodoxin (oxidized) - obsolete | cytosol | - | - | -
Diguanylate cyclase | 2 GTP -> 2 Diphosphate + Cyclic diguanosine monophosphate | cytosol | - | WP_016708540.1 or WP_064664558.1 or WP_064664772.1 or WP_064665360.1 or WP_064665437.1 or WP_064665938.1 or WP_064665955.1 or WP_064666431.1 or WP_064666856.1 or WP_064667167.1 or WP_064667204.1 or WP_064667865.1 or WP_064667866.1 or WP_084447999.1 or WP_084448153.1 | -
GTP amine hydrolysis (spontaneous) | GTP + H+ + H2O -> Ammonium + XTP | cytosol | - | none (spontaneous) | -
Nucleoside triphosphate pyrophosphorylase (xtp) | H2O + XTP -> H+ + Diphosphate + Xanthosine 5'-phosphate | cytosol | 3.6.1.66 | WP_064667182.1 | -
Linear diguanylate phosphodiesterase | H2O + 5-Phosphoguanylyl(3->5)guanosine -> 2 GMP + H+ | cytosol | - | - | -
Nucleoside-diphosphate kinase (ATP:GDP) | ATP + GDP <-> ADP + GTP | cytosol | 2.7.4.6 | WP_008111339.1 or WP_064665952.1 | -
Nucleoside-diphosphate kinase (ATP:UDP) | ATP + UDP <-> ADP + UTP | cytosol | 2.7.4.6 | WP_008111339.1 or WP_064665952.1 | -
Nucleoside triphosphate pyrophosphorylase (utp) | H2O + UTP -> H+ + Diphosphate + UMP | cytosol | 3.6.1.8 | WP_064666462.1 | -
Nicotinate-nucleotide adenylyltransferase | ATP + H+ + Nicotinate D-ribonucleotide <-> Deamino-NAD+ + Diphosphate | cytosol | 2.7.7.18 | WP_064667526.1 | -
5'-nucleotidase (XMP) | H2O + Xanthosine 5'-phosphate -> Phosphate + Xanthosine | periplasm | 3.1.3.5 | WP_064665289.1 | -
5'-nucleotidase (IMP) | H2O + IMP -> Inosine + Phosphate | periplasm | 3.1.3.5 | WP_064665289.1 | -
5'-nucleotidase (dIMP) (periplasm) | DIMP + H2O -> Deoxyinosine + Phosphate | periplasm | - | WP_064665289.1 | -
5'-nucleotidase (dUMP) | DUMP + H2O -> Deoxyuridine + Phosphate | periplasm | 3.1.3.89 | WP_064665289.1 | -
5'-nucleotidase (UMP) | H2O + UMP -> Phosphate + Uridine | periplasm | 3.1.3.5 | WP_064665289.1 | -
5'-nucleotidase (dCMP) | DCMP + H2O -> Deoxycytidine + Phosphate | periplasm | 3.1.3.89 | WP_064665289.1 | -
5'-nucleotidase (CMP) | CMP + H2O -> Cytidine + Phosphate | cytosol | 3.1.3.91 | WP_064665289.1 or WP_064665474.1 | -
Cytidine deaminase | Cytidine + H+ + H2O -> Ammonium + Uridine | cytosol | 3.5.4.5 | WP_084448013.1 | -
Cytidine kinase (GTP) | Cytidine + GTP -> CMP + GDP + H+ | cytosol | 2.7.1.48 | WP_064664752.1 | -
5'-nucleotidase (CMP) | CMP + H2O -> Cytidine + Phosphate | periplasm | 3.1.3.91 | WP_064665289.1 | -
5'-nucleotidase (dTMP) | DTMP + H2O -> Phosphate + Thymidine | periplasm | 3.1.3.89 | WP_064665289.1 | -
5'-nucleotidase (dAMP) | DAMP + H2O -> Deoxyadenosine + Phosphate | periplasm | 3.1.3.89 | WP_064665289.1 | -
5'-nucleotidase (AMP) | AMP + H2O -> Adenosine + Phosphate | cytosol | 3.1.3.5 | WP_064665289.1 or WP_064665474.1 | -
Adenosine deaminase | Adenosine + H+ + H2O -> Inosine + Ammonium | cytosol | 3.5.4.4 | WP_064666849.1 | -
Adenosine kinase | Adenosine + ATP -> ADP + AMP + H+ | cytosol | 2.7.1.74 | WP_064665952.1 | -
5'-nucleotidase (AMP) | AMP + H2O -> Adenosine + Phosphate | periplasm | 3.1.3.5 | WP_064665289.1 | -
5'-nucleotidase (dGMP) | DGMP + H2O -> Deoxyguanosine + Phosphate | periplasm | 3.1.3.89 | WP_064665289.1 | -
5'-nucleotidase (GMP) | GMP + H2O -> Guanosine + Phosphate | periplasm | 3.1.3.5 | WP_064665289.1 | -
Nucleoside-triphosphatase (GTP) | GTP + H2O -> GDP + H+ + Phosphate | cytosol | 3.6.5.6 | WP_064668769.1 | -
Nucleoside triphosphate pyrophosphorylase (gtp) | GTP + H2O -> GMP + H+ + Diphosphate | cytosol | 3.6.1.8 | WP_064666462.1 or WP_064667803.1 | -
Nucleoside triphosphate pyrophosphorylase (atp) | ATP + H2O -> AMP + H+ + Diphosphate | cytosol | 3.6.1.8 | WP_064666462.1 | -
Nucleoside triphosphate tripolyhydrolase | GTP + H2O -> Guanosine + Inorganic triphosphate | cytosol | - | WP_064664801.1 or WP_064666904.1 | -
Ribonucleoside-diphosphate reductase (ADP) | ADP + Reduced thioredoxin -> DADP + H2O + Oxidized thioredoxin | cytosol | 1.17.4.1 | WP_029216246.1 or (WP_064666296.1 and WP_064666297.1) or (WP_029216246.1 and WP_064666296.1 and WP_064666297.1) or (WP_064665176.1 and WP_064666296.1 and WP_064666297.1) | -
Deoxyadenylate kinase | ATP + DAMP <-> ADP + DADP | cytosol | 2.7.4.3 | WP_064665952.1 or WP_064668613.1 | -
Nucleoside-diphosphate kinase (ATP:dADP) | ATP + DADP <-> ADP + DATP | cytosol | 2.7.4.6 | WP_008111339.1 or WP_064665952.1 | -
DATP amine hydrolysis (spontaneous) | DATP + H+ + H2O -> DITP + Ammonium | cytosol | - | none (spontaneous) | -
Nucleoside triphosphate pyrophosphorylase (ditp) | DITP + H2O -> DIMP + H+ + Diphosphate | cytosol | 3.6.1.66 | WP_064667182.1 | -
5'-nucleotidase (dIMP) | DIMP + H2O -> Deoxyinosine + Phosphate | cytosol | - | WP_064665474.1 | -
Nucleoside triphosphate pyrophosphorylase (datp) | DATP + H2O -> DAMP + H+ + Diphosphate | cytosol | 3.6.1.19 | WP_064666462.1 or WP_064666707.1 | -
5'-nucleotidase (dAMP) | DAMP + H2O -> Deoxyadenosine + Phosphate | cytosol | 3.1.3.89 | WP_064665289.1 or WP_064665474.1 | -
Deoxyadenosine deaminase | Deoxyadenosine + H+ + H2O -> Deoxyinosine + Ammonium | cytosol | 3.5.4.4 | WP_064666849.1 | -
Ribonucleoside-diphosphate reductase (GDP) | GDP + Reduced thioredoxin -> DGDP + H2O + Oxidized thioredoxin | cytosol | 1.17.4.1 | WP_029216246.1 or (WP_064666296.1 and WP_064666297.1) or (WP_029216246.1 and WP_064666296.1 and WP_064666297.1) or (WP_064665176.1 and WP_064666296.1 and WP_064666297.1) | -
Deoxyguanylate kinase (dGMP:ATP) | ATP + DGMP <-> ADP + DGDP | cytosol | 2.7.4.8 | WP_064667924.1 | -
Nucleoside-diphosphate kinase (ATP:dGDP) | ATP + DGDP <-> ADP + DGTP | cytosol | 2.7.4.6 | WP_008111339.1 or WP_064665952.1 | -
Nucleoside triphosphate pyrophosphorylase (dgtp) | DGTP + H2O -> DGMP + H+ + Diphosphate | cytosol | 3.6.1.19 | WP_064666462.1 or WP_064667803.1 | -
5'-nucleotidase (dGMP) | DGMP + H2O -> Deoxyguanosine + Phosphate | cytosol | 3.1.3.89 | WP_064665289.1 or WP_064665474.1 | -
Nucleoside triphosphate tripolyhydrolase | DGTP + H2O -> Deoxyguanosine + Inorganic triphosphate | cytosol | 3.1.5.1 | WP_064664801.1 or WP_064666904.1 | -
Ribonucleoside-diphosphate reductase (UDP) | Reduced thioredoxin + UDP -> DUDP + H2O + Oxidized thioredoxin | cytosol | 1.17.4.1 | WP_029216246.1 or (WP_064666296.1 and WP_064666297.1) or (WP_029216246.1 and WP_064666296.1 and WP_064666297.1) or (WP_064665176.1 and WP_064666296.1 and WP_064666297.1) | -